FAD biosynthesis in Pseudolactococcus piscium

Class: Cofactor biosynthesis. Proteins placed by automatic annotation (unreviewed entries).

Sub-pathway: FAD from FMN
Step 1 of 1: FAD synthase (EC 2.7.7.2); riboflavin kinase (EC 2.7.1.26). Genes: RU86_GL002177 (A0A2A5S0U0)
  FMN + ATP + H(+) = FAD + diphosphate [RHEA:17237]
  riboflavin + ATP = FMN + ADP + H(+) [RHEA:14357]
